Organism: Fannyhessea vaginae FDAARGOS 934, genome GCF_016026575.1 (Actinomycetota); 1 of 11 orthologous groups of one pathway present.

- Gdh, Glucose 1-dehydrogenase (COG1063; EC 1.1.1.47): I6G91_RS05680 (WP_010241304.1, 353 aa)
  (1) D-glucose + NADP(+) = D-glucono-1,5-lactone + NADPH + H(+). (2) D-glucose + NAD(+) = D-glucono-1,5-lactone + NADH + H(+)
Not found in this genome: Gld (COG2303), Gnl (COG3386), GntK (COG3265), GntF (COG1070), Gad (COG4948), CutA (COG1529), CutB (COG1319), CutC (COG2080), GckA (COG2379), GarK (COG1929)

Pathway or system: Non-phosphorylated Entner-Doudoroff pathway.
